Butanoate metabolism - Pyrococcus yayanosii
KEGG pathway pya00650
Organism: Pyrococcus yayanosii (Prokaryotes > Archaea > Methanobacteriota > Pyrococcus)
Derived from the reference map by orthology, which does not show that the pathway is active here.
Class: Metabolism > Carbohydrate metabolism

Reactions:
* Acetyl-CoA <=> Acetoacetyl-CoA. 2 Acetyl-CoA <=> CoA + Acetoacetyl-CoA (R00238, EC 2.3.1.9). Catalysed by acetyl-CoA C-acetyltransferase: PYCH_00420.
* Acetoacetyl-CoA + Acetyl-CoA => (S)-3-Hydroxy-3-methylglutaryl-CoA. (S)-3-Hydroxy-3-methylglutaryl-CoA + CoA <=> Acetyl-CoA + H2O + Acetoacetyl-CoA (R01978, EC 2.3.3.10). Catalysed by hydroxymethylglutaryl-CoA synthase: PYCH_00410.
* 4-Aminobutanoate <=> Succinate semialdehyde. 4-Aminobutanoate + 2-Oxoglutarate <=> Succinate semialdehyde + L-Glutamate (R01648, EC 2.6.1.19). Catalysed by 4-aminobutyrate aminotransferase: PYCH_02790, PYCH_03360, PYCH_10940.
* Pyruvate => Acetyl-CoA. 2 Reduced ferredoxin + Acetyl-CoA + CO2 + 2 H+ <=> 2 Oxidized ferredoxin + Pyruvate + CoA (R01196, EC 1.2.7.1, 1.2.7.11). Catalysed by pyruvate ferredoxin oxidoreductase alpha subunit: PYCH_06610; pyruvate ferredoxin oxidoreductase beta subunit: PYCH_06600; pyruvate ferredoxin oxidoreductase delta subunit: PYCH_06620; 2-oxoglutarate/2-oxoacid ferredoxin oxidoreductase subunit alpha: PYCH_02350, PYCH_02380; 2-oxoglutarate/2-oxoacid ferredoxin oxidoreductase subunit beta: PYCH_02340, PYCH_02370; 2-oxoisovalerate/pyruvate ferredoxin oxidoreductase gamma subunit: PYCH_06660.
* Maleic acid <=> Fumarate (R01087, EC 5.2.1.1). Catalysed by maleate isomerase: PYCH_07690.
* Glutaconyl-1-CoA => Crotonoyl-CoA. Glutaconyl-1-CoA <=> Crotonoyl-CoA + CO2 (R03028, EC 1.3.8.6, 7.2.4.5). Catalysed by carboxybiotin decarboxylase: PYCH_05830; glutaconyl-CoA/methylmalonyl-CoA decarboxylase subunit gamma: PYCH_05840; glutaconyl-CoA/methylmalonyl-CoA decarboxylase subunit delta: PYCH_05850.

Compounds on the reference map, across all species:
Pyruvate; Acetyl-CoA; L-Glutamate; 2-Oxoglutarate; Succinate; Succinyl-CoA; Fumarate; Methanol; Butanoyl-CoA; Acetoacetate; Acetone; Succinate semialdehyde; Butanoic acid; Acetoacetyl-CoA; 4-Aminobutanoate; (S)-3-Hydroxy-3-methylglutaryl-CoA; (R)-Malate; Diacetyl; (R)-Acetoin; Crotonoyl-CoA; 4-Hydroxybutanoic acid; (R)-3-Hydroxybutanoate; (S)-3-Hydroxybutanoyl-CoA; Maleic acid; Butanal; (S)-Acetoin; Propan-2-ol; Vinylacetyl-CoA; Glutaconyl-1-CoA; Butanoylphosphate; 2-Hydroxyglutarate; (R,R)-Butane-2,3-diol; (S,S)-Butane-2,3-diol; 2-Hydroxyglutaryl-CoA; (R)-3-Hydroxybutanoyl-CoA; (R)-3-((R)-3-Hydroxybutanoyloxy)butanoate; (S)-2-Acetolactate; 1-Butanol; Poly-beta-hydroxybutyrate; 3-Butynoate; 3-Butyn-1-al; 3-Butyn-1-ol; 4-Hydroxybutyryl-CoA; Methyl acetate; meso-2,3-Butanediol; Propane; Butane

Related pathways:
* Glycolysis / Gluconeogenesis; Citrate cycle (TCA cycle); Alanine, aspartate and glutamate metabolism; Arginine and proline metabolism; Pyruvate metabolism; Vitamin B6 metabolism
